MapMan bin: RNA processing > RNA modification > tRNA maturation > tRNA methylation > tRNA guanine-methyltransferase (TRM5)
Species: Oryza sativa Japonica Group
Database: MapMan bin assignment (MapMan store resource 541)
Identifier: 16.2.4.12.10
Parent bin: RNA processing > RNA modification > tRNA maturation > tRNA methylation

Genes assigned to this bin (2):
- LOC9270169 (tRNA (guanine(37)-N1)-methyltransferase 1)
- LOC9271157 (tRNA (guanine(37)-N1)-methyltransferase)
